Glutathione metabolism in Streptomyces fodineus

Class: Sulfur metabolism. Proteins placed by automatic annotation (unreviewed entries).

Member: glutathione gamma-glutamate hydrolase (EC 3.4.19.13); gamma-glutamyltransferase (EC 2.3.2.2). Genes: BFF78_09265 (A0A1D7Y6L0)
  glutathione + H2O = L-cysteinylglycine + L-glutamate [RHEA:28807]
  an N-terminal (5-L-glutamyl)-[peptide] + an alpha-amino acid = 5-L-glutamyl amino acid + an N-terminal L-alpha-aminoacyl-[peptide] [RHEA:23904]
  an S-substituted glutathione + H2O = an S-substituted L-cysteinylglycine + L-glutamate [RHEA:59468]
